Protein lipoylation via exogenous pathway in Fukomys damarensis

Class: Protein modification. Proteins placed by automatic annotation (unreviewed entries).

Sub-pathway: protein N(6)-(lipoyl)lysine from lipoate
Step 2 of 2: lipoyl amidotransferase (EC 2.3.1.200). Genes: H920_13444 (A0A091D2E2)
  N(6)-[(R)-lipoyl]-L-lysyl-[glycine-cleavage complex H protein] + L-lysyl-[lipoyl-carrier protein] = L-lysyl-[glycine-cleavage complex H protein] + N(6)-[(R)-lipoyl]-L-lysyl-[lipoyl-carrier protein] [RHEA:16413]
  (R)-lipoyl-5'-AMP + L-lysyl-[lipoyl-carrier protein] = N(6)-[(R)-lipoyl]-L-lysyl-[lipoyl-carrier protein] + AMP + 2 H(+) [RHEA:20473]
